Biosynthesis of various antibiotics - Pseudomonas koreensis
KEGG pathway pkr00998
Organism: Pseudomonas koreensis (Prokaryotes > Bacteria > other Gammaproteobacteria > Pseudomonas)
The steps and any description are KEGG's general ones. This genome's genes are matched to them by orthology.
Class: Metabolism > Biosynthesis of other secondary metabolites

[Reactions]
- Anthraniloyl-CoA => 2-Methylquinolin-4-ol. Anthraniloyl-CoA + 2 Malonyl-CoA <=> 2-Methylquinolin-4-ol + 3 CO2 + 3 CoA (R12049, EC 2.3.1.-). Catalysed by acyl carrier protein: AYO71_04935, AYO71_04940, AYO71_22775.
- O-Phospho-L-serine => N-[(2S)-2-Amino-2-carboxyethyl]-L-glutamate. O-Phospho-L-serine + L-Glutamate <=> N-[(2S)-2-Amino-2-carboxyethyl]-L-glutamate + Orthophosphate (R11705, EC 2.5.1.140). Catalysed by N-(2-amino-2-carboxyethyl)-L-glutamate synthase: AYO71_04370.
